L-methionine biosynthesis via de novo pathway in Pseudomonas wadenswilerensis

Class: Amino-acid biosynthesis. Proteins placed by automatic annotation (unreviewed entries).

Sub-pathway: L-homoserine from L-aspartate
Step 1 of 3: aspartate kinase (EC 2.7.2.4). Genes: CCOS864_04052 (A0A380T524)
  L-aspartate + ATP = 4-phospho-L-aspartate + ADP [RHEA:23776]
Step 2 of 3: aspartate-semialdehyde dehydrogenase (EC 1.2.1.11). Genes: asd (CCOS864_01754, A0A380SX36)
  L-aspartate 4-semialdehyde + phosphate + NADP(+) = 4-phospho-L-aspartate + NADPH + H(+) [RHEA:24284]
Step 3 of 3: homoserine dehydrogenase (EC 1.1.1.3). Genes: hom (CCOS864_04435, A0A380T4S5)
  L-homoserine + NAD(+) = L-aspartate 4-semialdehyde + NADH + H(+) [RHEA:15757]

Sub-pathway: O-succinyl-L-homoserine from L-homoserine
Step 1 of 1: homoserine O-succinyltransferase (EC 2.3.1.46). Genes: metX (CCOS864_05259, A0A380T6C1)
  L-homoserine + succinyl-CoA = O-succinyl-L-homoserine + CoA [RHEA:22008]

Sub-pathway: L-homocysteine from O-succinyl-L-homoserine
Step 1 of 1. Genes: metZ (CCOS864_01764, A0A380SX46)
  O-succinyl-L-homoserine + hydrogen sulfide = L-homocysteine + succinate [RHEA:27826]

Sub-pathway: L-methionine from L-homocysteine (MetE route)
Step 1 of 1: 5-methyltetrahydropteroyltriglutamate--homocysteine S-methyltransferase (EC 2.1.1.14). Genes: metE (CCOS864_01322, A0A380SVB6)
  5-methyltetrahydropteroyltri-L-glutamate + L-homocysteine = tetrahydropteroyltri-L-glutamate + L-methionine [RHEA:21196]

Sub-pathway: L-methionine from L-homocysteine (MetH route)
Step 1 of 1: methionine synthase (EC 2.1.1.13). Genes: metH (CCOS864_02773, A0A380SZY0)
  (6S)-5-methyl-5,6,7,8-tetrahydrofolate + L-homocysteine = (6S)-5,6,7,8-tetrahydrofolate + L-methionine [RHEA:11172]
